Purine metabolism - Thiomicrolovo subterrani
KEGG pathway tsub00230
Organism: Thiomicrolovo subterrani (Prokaryotes > Bacteria > Campylobacterota > Thiomicrolovo)
Projected from a reference pathway through KEGG orthologs, so not all of it need apply to this organism.
Only part of this genome's gene assignments is listed here.
Class: Metabolism > Nucleotide metabolism

[Adenine ribonucleotide biosynthesis, IMP => ADP,ATP (module M00049, complete in this genome)]
Step 1: IMP => N6-(1,2-Dicarboxyethyl)-AMP. GTP + IMP + L-Aspartate <=> GDP + Orthophosphate + N6-(1,2-Dicarboxyethyl)-AMP (R01135, EC 6.3.4.4). Catalysed by adenylosuccinate synthase: WCX49_01310.
Step 2: N6-(1,2-Dicarboxyethyl)-AMP => AMP. N6-(1,2-Dicarboxyethyl)-AMP <=> Fumarate + AMP (R01083, EC 4.3.2.2). Catalysed by adenylosuccinate lyase: purB (WCX49_13130).
Step 3: AMP <=> ADP. Reaction R00127 or R00333.
Step 4: ADP <=> ATP. ATP + NDP <=> ADP + Nucleoside triphosphate (R00331, EC 2.7.4.6). Catalysed by nucleoside-diphosphate kinase: ndk (WCX49_03285).

[De novo purine biosynthesis, PRPP + glutamine => IMP (module M00048, partly present)]
Step 1: 5-Phospho-alpha-D-ribose 1-diphosphate + L-Glutamine => 5-Phosphoribosylamine. 5-Phosphoribosylamine + Diphosphate + L-Glutamate <=> L-Glutamine + 5-Phospho-alpha-D-ribose 1-diphosphate + H2O (R01072, EC 2.4.2.14). Catalysed by amidophosphoribosyltransferase: purF (WCX49_12070).
Step 2: 5-Phosphoribosylamine => 5'-Phosphoribosylglycinamide. ATP + 5-Phosphoribosylamine + Glycine <=> ADP + Orthophosphate + 5'-Phosphoribosylglycinamide (R04144, EC 6.3.4.13). Catalysed by phosphoribosylamine---glycine ligase: purD (WCX49_10780).
Step 3: 5'-Phosphoribosylglycinamide => 5'-Phosphoribosyl-N-formylglycinamide. 10-Formyltetrahydrofolate + 5'-Phosphoribosylglycinamide <=> Tetrahydrofolate + 5'-Phosphoribosyl-N-formylglycinamide (R04325, EC 2.1.2.2). Catalysed by phosphoribosylglycinamide formyltransferase 1: purN (WCX49_00675).
Step 4: 5'-Phosphoribosyl-N-formylglycinamide => 2-(Formamido)-N1-(5'-phosphoribosyl)acetamidine. ATP + 5'-Phosphoribosyl-N-formylglycinamide + L-Glutamine + H2O <=> ADP + Orthophosphate + 2-(Formamido)-N1-(5'-phosphoribosyl)acetamidine + L-Glutamate (R04463, EC 6.3.5.3). Catalysed by phosphoribosylformylglycinamidine synthase subunit PurS: purS (WCX49_08685); phosphoribosylformylglycinamidine synthase subunit PurQ / glutaminase: purQ (WCX49_08690); phosphoribosylformylglycinamidine synthase subunit PurL: purL (WCX49_03385).
Step 5: 2-(Formamido)-N1-(5'-phosphoribosyl)acetamidine => Aminoimidazole ribotide. ATP + 2-(Formamido)-N1-(5'-phosphoribosyl)acetamidine <=> ADP + Orthophosphate + Aminoimidazole ribotide (R04208, EC 6.3.3.1). Catalysed by phosphoribosylformylglycinamidine cyclo-ligase: purM (WCX49_01235).
Step 6: Aminoimidazole ribotide => 5-Carboxyamino-1-(5-phospho-D-ribosyl)imidazole. Reaction R07404.
Step 7: 5-Carboxyamino-1-(5-phospho-D-ribosyl)imidazole <=> 1-(5-Phospho-D-ribosyl)-5-amino-4-imidazolecarboxylate. Reaction R07405.
Step 8: 1-(5-Phospho-D-ribosyl)-5-amino-4-imidazolecarboxylate <=> 1-(5'-Phosphoribosyl)-5-amino-4-(N-succinocarboxamide)-imidazole. ATP + 1-(5-Phospho-D-ribosyl)-5-amino-4-imidazolecarboxylate + L-Aspartate <=> ADP + Orthophosphate + 1-(5'-Phosphoribosyl)-5-amino-4-(N-succinocarboxamide)-imidazole (R04591, EC 6.3.2.6). Catalysed by phosphoribosylaminoimidazole-succinocarboxamide synthase: purC (WCX49_08680).
Step 9: 1-(5'-Phosphoribosyl)-5-amino-4-(N-succinocarboxamide)-imidazole <=> 1-(5'-Phosphoribosyl)-5-amino-4-imidazolecarboxamide. 1-(5'-Phosphoribosyl)-5-amino-4-(N-succinocarboxamide)-imidazole <=> Fumarate + 1-(5'-Phosphoribosyl)-5-amino-4-imidazolecarboxamide (R04559, EC 4.3.2.2). Catalysed by adenylosuccinate lyase: purB.
Step 10: 1-(5'-Phosphoribosyl)-5-amino-4-imidazolecarboxamide => 1-(5'-Phosphoribosyl)-5-formamido-4-imidazolecarboxamide. 10-Formyltetrahydrofolate + 1-(5'-Phosphoribosyl)-5-amino-4-imidazolecarboxamide <=> Tetrahydrofolate + 1-(5'-Phosphoribosyl)-5-formamido-4-imidazolecarboxamide (R04560, EC 2.1.2.3). Catalysed by phosphoribosylaminoimidazolecarboxamide formyltransferase / IMP cyclohydrolase: purH (WCX49_10430).
Step 11: 1-(5'-Phosphoribosyl)-5-formamido-4-imidazolecarboxamide <=> IMP. IMP + H2O <=> 1-(5'-Phosphoribosyl)-5-formamido-4-imidazolecarboxamide (R01127, EC 3.5.4.10). Catalysed by phosphoribosylaminoimidazolecarboxamide formyltransferase / IMP cyclohydrolase: purH.

[Guanine ribonucleotide biosynthesis, IMP => GDP,GTP (module M00050, partly present)]
Step 1: IMP => Xanthosine 5'-phosphate. Reaction R01130.
Step 2: Xanthosine 5'-phosphate => GMP. Reaction R01230 or R01231.
Step 3: GMP <=> GDP. ATP + GMP <=> ADP + GDP (R00332, EC 2.7.4.8). Catalysed by guanylate kinase: gmk (WCX49_11965).
Step 4: GDP <=> GTP. ATP + GDP <=> ADP + GTP (R00330, EC 2.7.4.6). Catalysed by nucleoside-diphosphate kinase: ndk.

[Further reactions]
- IMP => Inosine. IMP + H2O <=> Inosine + Orthophosphate (R01126, EC 3.1.3.5). Catalysed by 5'/3'-nucleotidase: surE (WCX49_10900).
- AMP => Adenosine. AMP + H2O <=> Adenosine + Orthophosphate (R00183, EC 3.1.3.5). Catalysed by 5'/3'-nucleotidase: surE.
- GMP => Guanosine. GMP + H2O <=> Guanosine + Orthophosphate (R01227, EC 3.1.3.5). Catalysed by 5'/3'-nucleotidase: surE.
- Adenine => Hypoxanthine. Adenine + H2O <=> Hypoxanthine + Ammonia (R01244, EC 3.5.4.2). Catalysed by adenine deaminase: ade (WCX49_12020).
- dADP <=> dATP. ATP + dADP <=> ADP + dATP (R01137, EC 2.7.4.6). Catalysed by nucleoside-diphosphate kinase: ndk.
- dAMP <=> Deoxyadenosine. dAMP + H2O <=> Deoxyadenosine + Orthophosphate (R02088, EC 3.1.3.5). Catalysed by 5'/3'-nucleotidase: surE.
- Xanthosine 5'-phosphate => Xanthosine. Xanthosine 5'-phosphate + H2O <=> Xanthosine + Orthophosphate (R02719, EC 3.1.3.5). Catalysed by 5'/3'-nucleotidase: surE.
- dGDP <=> dGTP. ATP + dGDP <=> ADP + dGTP (R01857, EC 2.7.4.6). Catalysed by nucleoside-diphosphate kinase: ndk.
- dGTP => dGMP. dGTP + H2O <=> dGMP + Diphosphate (R01855, EC 3.6.1.-). Catalysed by XTP/dITP diphosphohydrolase: rdgB (WCX49_12710).
- dGMP <=> Deoxyguanosine. dGMP + H2O <=> Deoxyguanosine + Orthophosphate (R01968, EC 3.1.3.5). Catalysed by 5'/3'-nucleotidase: surE.
- dGMP <=> dGDP. ATP + dGMP <=> ADP + dGDP (R02090, EC 2.7.4.8). Catalysed by guanylate kinase: gmk.
- N6-Succino-2-amino-2'-deoxyadenylate => dZMP. N6-Succino-2-amino-2'-deoxyadenylate <=> dZMP + Fumarate (R12851, EC 4.3.2.2). Catalysed by adenylosuccinate lyase: purB.
- dZMP => dZDP. dZMP + ATP <=> dZDP + ADP (R12852, EC 2.7.4.8). Catalysed by guanylate kinase: gmk.
- dZDP => dZTP. dZDP + ATP <=> dZTP + ADP (R12853, EC 2.7.4.6). Catalysed by nucleoside-diphosphate kinase: ndk.
- IDP <=> ITP. ATP + IDP <=> ADP + ITP (R00722, EC 2.7.4.6). Catalysed by nucleoside-diphosphate kinase: ndk.
- ITP => IMP. ITP + H2O <=> IMP + Diphosphate (R00720, EC 3.6.1.66). Catalysed by XTP/dITP diphosphohydrolase: rdgB.
- alpha-D-Ribose 1-phosphate <=> D-Ribose 5-phosphate (R01057, EC 5.4.2.2). Catalysed by phosphoglucomutase: pgm (WCX49_00160).
- XTP => Xanthosine 5'-phosphate. XTP + H2O <=> Xanthosine 5'-phosphate + Diphosphate (R02720, EC 3.6.1.66). Catalysed by XTP/dITP diphosphohydrolase: rdgB.
- dIDP <=> dITP. ATP + dIDP <=> ADP + dITP (R03530, EC 2.7.4.6). Catalysed by nucleoside-diphosphate kinase: ndk.
- dITP => 2'-Deoxyinosine 5'-phosphate. dITP + H2O <=> 2'-Deoxyinosine 5'-phosphate + Diphosphate (R03531, EC 3.6.1.66). Catalysed by XTP/dITP diphosphohydrolase: rdgB.
- 3'-AMP => Adenosine. 3'-AMP + H2O <=> Adenosine + Orthophosphate (R01562, EC 3.1.3.6). Catalysed by 5'/3'-nucleotidase: surE.
- Guanosine 3'-phosphate => Guanosine. Guanosine 3'-phosphate + H2O <=> Guanosine + Orthophosphate (R02148, EC 3.1.3.6). Catalysed by 5'/3'-nucleotidase: surE.
- Sulfate => Adenylyl sulfate. ATP + Sulfate <=> Diphosphate + Adenylyl sulfate (R00529, EC 2.7.7.4). Catalysed by sulfate adenylyltransferase subunit 1: cysN (WCX49_13040); sulfate adenylyltransferase subunit 2: cysD (WCX49_13045).

[Modules complete in this genome]
- Adenine ribonucleotide biosynthesis, IMP => ADP,ATP (M00049)
